EMBL GEMs Lewinella cohaerens DSM 23179: Starch metabolism
Organism: Lewinella cohaerens DSM 23179
3 reactions and 2 genes.
The model file names no subsystems; reactions are grouped by the subsystem or pathway that their identifiers have in BiGG, VMH, KEGG or MetaCyc, so a group may be only a fragment of its pathway.

reaction | equation | compartment | EC | gene rule | PMID
Starch hydrolysis by alpha-1,4-amylase and alpha-1,6 pullulanase | 499 H2O + Starch n=1200 repeat units (300 repeat units amylose, 900 repeat units amylopectin, corresponds to potatoe starch) => 100 D-Glucose + 100 Maltose + 300 Maltotriose | extracellular space | - | WP_020534381.1 and WP_020539657.1 | -
Amylose hydrolysis by alpha-1,4-amylase | 199 H2O + Amylose (n=300 repeat units, alpha-1,4-glc) => 100 D-Glucose + 100 Maltose | extracellular space | - | WP_020539657.1 | -
Pullulane hydrolysis by alpha-1,6 pullulanase and ? | 399 H2O + Pullulan (n=1200 repeat units, alpha-1,4 and alph-1,6 bounds) => 400 Maltotriose | extracellular space | - | WP_020534381.1 | -

Genes: WP_020534381.1, WP_020539657.1